Protoporphyrin-IX biosynthesis in Pycnonotus jocosus

Class: Porphyrin-containing compound metabolism. Proteins placed by automatic annotation (unreviewed entries).

Sub-pathway: coproporphyrinogen-III from 5-aminolevulinate
Step 1 of 4: porphobilinogen synthase (EC 4.2.1.24). Genes: Alad (PYCJOC_R05132, A0A7L2NVH3)
  2 5-aminolevulinate = porphobilinogen + 2 H2O + H(+) [RHEA:24064]
Step 2 of 4: hydroxymethylbilane synthase (EC 2.5.1.61). Genes: Hmbs (PYCJOC_R08859, A0A7L2NTG4)
  4 porphobilinogen + H2O = hydroxymethylbilane + 4 NH4(+) [RHEA:13185]
Step 3 of 4: uroporphyrinogen-III synthase (EC 4.2.1.75). Genes: Uros (PYCJOC_R00250, A0A7L2NMP6)
  hydroxymethylbilane = uroporphyrinogen III + H2O [RHEA:18965]
Step 4 of 4: uroporphyrinogen decarboxylase (EC 4.1.1.37). Genes: Urod (PYCJOC_R04510, A0A7L2NQG2)
  uroporphyrinogen III + 4 H(+) = coproporphyrinogen III + 4 CO2 [RHEA:19865]
  uroporphyrinogen I + 4 H(+) = coproporphyrinogen I + 4 CO2 [RHEA:31239]

Sub-pathway: protoporphyrinogen-IX from coproporphyrinogen-III (O2 route)
Step 1 of 1: coproporphyrinogen oxidase (EC 1.3.3.3). Genes: Cpox (PYCJOC_R00922, A0A7L2PJ33)
  coproporphyrinogen III + O2 + 2 H(+) = protoporphyrinogen IX + 2 CO2 + 2 H2O [RHEA:18257]
